Peptidyl-diphthamide biosynthesis in Haloarcula japonica DSM 6131

Class: Protein modification. Proteins placed by automatic annotation (unreviewed entries).

Member: diphthine synthase (EC 2.1.1.98). Genes: dphB (C444_06686, M0LII4)
  2-[(3S)-amino-3-carboxypropyl]-L-histidyl-[translation elongation factor 2] + 3 S-adenosyl-L-methionine = diphthine-[translation elongation factor 2] + 3 S-adenosyl-L-homocysteine + 3 H(+) [RHEA:36415]
Member: 2-(3-amino-3-carboxypropyl)histidine synthase (EC 2.5.1.108). Genes: C444_12062 (M0LC59)
  L-histidyl-[translation elongation factor 2] + S-adenosyl-L-methionine = 2-[(3S)-amino-3-carboxypropyl]-L-histidyl-[translation elongation factor 2] + S-methyl-5'-thioadenosine + H(+) [RHEA:36783]
